Pathway: Inositol phosphate metabolism - Proteiniphilum propionicum
KEGG pathway proj00562
Organism: Proteiniphilum propionicum (Prokaryotes > Bacteria > Bacteroidota > Proteiniphilum)
The steps and any description are KEGG's general ones. This genome's genes are matched to them by orthology.
Only part of this genome's gene assignments is listed here.
Class: Metabolism > Carbohydrate metabolism

[Reactions]
1D-myo-Inositol 3-phosphate => myo-Inositol. 1D-myo-Inositol 3-phosphate + H2O <=> myo-Inositol + Orthophosphate (R01187, EC 3.1.3.25). Catalysed by myo-inositol-1(or 4)-monophosphatase: KDN43_10055.
Inositol 1-phosphate => myo-Inositol. Inositol 1-phosphate + H2O <=> myo-Inositol + Orthophosphate (R01185, EC 3.1.3.25). Catalysed by myo-inositol-1(or 4)-monophosphatase: KDN43_10055.
2,4,6/3,5-Pentahydroxycyclohexanone <=> 3D-3,5/4-Trihydroxycyclohexane-1,2-dione. 2,4,6/3,5-Pentahydroxycyclohexanone <=> 3D-3,5/4-Trihydroxycyclohexane-1,2-dione + H2O (R02782, EC 4.2.1.44). Catalysed by inosose dehydratase: KDN43_08805.
Glycerone phosphate => D-Glyceraldehyde 3-phosphate. D-Glyceraldehyde 3-phosphate <=> Glycerone phosphate (R01015, EC 5.3.1.1). Catalysed by triosephosphate isomerase (TIM): tpiA (KDN43_14535).
myo-Inositol 4-phosphate => myo-Inositol. myo-Inositol 4-phosphate + H2O <=> myo-Inositol + Orthophosphate (R01186, EC 3.1.3.25). Catalysed by myo-inositol-1(or 4)-monophosphatase: KDN43_10055.
